Vesicle trafficking > post-Golgi trafficking > vesicle tethering > TRAPP-III-complex-specific components
Erigeron canadensis, MapMan bin assignment (PLAZA 5.0)

Identifier: 22.3.4.7
Parent bin: Vesicle trafficking > post-Golgi trafficking > vesicle tethering
Child terms with annotated genes: Vesicle trafficking > post-Golgi trafficking > vesicle tethering > TRAPP-III-complex-specific components > component TRAPPC8/TRS85 (1); Vesicle trafficking > post-Golgi trafficking > vesicle tethering > TRAPP-III-complex-specific components > component TRAPPC11 (1); Vesicle trafficking > post-Golgi trafficking > vesicle tethering > TRAPP-III-complex-specific components > component TRAPPC12 (3)

Vesicle trafficking > post-Golgi trafficking > vesicle tethering > TRAPP-III-complex-specific components > component TRAPPC8/TRS85 (1):
ECA233G0072

Vesicle trafficking > post-Golgi trafficking > vesicle tethering > TRAPP-III-complex-specific components > component TRAPPC11 (1):
ECA232G3572

Vesicle trafficking > post-Golgi trafficking > vesicle tethering > TRAPP-III-complex-specific components > component TRAPPC12 (3):
- ECA234G2647
- ECA238G1388
- ECA238G2228
